Organism: Homo sapiens

Components:
PARD6G (Partitioning defective 6 homolog gamma, UniProt Q9BYG4)
RHOJ (Rho-related GTP-binding protein RhoJ, UniProt Q9H4E5)

hu.MAP: huMAP3_01836.1
Evidence: machine learning method evidence used in automatic assertion (ECO:0008004)

Complex: Predicted complex PARD6G-RHOJ
Complex Portal accession: CPX-23865